# Renin-angiotensin system - Sus scrofa (pig)
KEGG pathway ssc04614
Organism: Sus scrofa (pig) (Eukaryotes > Animals > Mammals > Artiodactyla)
Derived from the reference map by orthology, which does not show that the pathway is active here.
Class: Organismal Systems > Endocrine system

The renin-angiotensin system (RAS) is a peptidergic system with endocrine characteristics regarding to the regulation of the blood pressure and hydro-electrolytic balance. In the classical RAS, the enzyme renin cleaves its substrate angiotensinogen (Agt) forming the decapeptide angiotensin I that is in turn cleaved by angiotensin-converting enzyme (ACE) to produce the angiotensin II (Ang II), a key player of this system. Ang II activates its AT1 receptor (AT1R), the principal receptor that mediates the majority of the known actions of Ang II in the kidney, including vasoconstriction, renal sodium (Na+) reabsorption, and aldosterone secretion, increasing blood pressure and contributing to the development of hypertension. In addition to (ACE)/Ang II/AT1R and AT2R axis, other signaling pathways in the RAS, such as ACE2/angiotensin-(1-7)/Mas and Ang IV/IRAP, and other active peptide of the RAS, with physiological relevance as Ang III, Ang A and alamandine, are now widely recognized.

## Interactions and regulation (reference wiring, genes placed by orthology)
  Angiotensin (1-7) activates MAS1.
  REN activates ATP6AP2.
  Angiotensin II activates AGTR2 and AGTR1.
  Angiotensin A activates AGTR2 and AGTR1.
  Angiotensin IV activates LNPEP.
  Angiotensin III activates AGTR2 and AGTR1.

## Genes
  LNPEP (100125826): leucyl-cystinyl aminopeptidase [K01257; EC 3.4.11.3]
  ACE3 (100515049): angiotensin-converting enzyme-like [K01283; EC 3.4.15.1]
  ACE (613133): angiotensin-converting enzyme isoform 1 precursor [K01283; EC 3.4.15.1]
  PRCP (100515678): lysosomal Pro-X carboxypeptidase [K01285; EC 3.4.16.2]
  100154047: cathepsin G [K01319; EC 3.4.21.20]
  PREP (445540): prolyl endopeptidase [K01322; EC 3.4.21.26]
  KLK1 (431673): kallikrein-1 precursor [K01325; EC 3.4.21.35]
  CMA1B (100156469): mast cell protease 2 [K01329; EC 3.4.21.39]
  REN (100524822): renin isoform X1 [K01380; EC 3.4.23.15]
  MME (100511536): neprilysin [K01389; EC 3.4.24.11]
  THOP1 (397442): thimet oligopeptidase [K01392; EC 3.4.24.15]
  NLN (397646): neurolysin, mitochondrial [K01393; EC 3.4.24.16]
  AGTR1 (100519976): type-1 angiotensin II receptor [K04166]
  AGTR2 (733586): type-2 angiotensin II receptor [K04167]
  MAS1 (100522470): proto-oncogene Mas [K04303]
  CPA3 (100628044): LOW QUALITY PROTEIN: mast cell carboxypeptidase A [K08780; EC 3.4.17.1]
  ACE2 (100144303): angiotensin-converting enzyme 2 precursor [K09708; EC 3.4.17.23]
  AGT (100157073): angiotensinogen [K09821]
  ANPEP (397520): aminopeptidase N [K11140; EC 3.4.11.2]
  ENPEP (397080): glutamyl aminopeptidase [K11141; EC 3.4.11.7]
  CTSA (100156798): lysosomal protective protein precursor [K13289; EC 3.4.16.5]
  ATP6AP2 (100514935): renin receptor [K19514]
